Organism: Clunio marinus. Proteins placed by automatic annotation (unreviewed entries).

Other members. Genes: CLUMA_CG008198 (A0A1J1I4L4)

Pathway: methylglyoxal degradation (secondary metabolite metabolism) in Clunio marinus.
